Valine, leucine and isoleucine biosynthesis in Acyrthosiphon pisum
Subsystem of Path2Models BMID000000140327, a genome-scale metabolic model of Acyrthosiphon pisum. It holds 6 reactions and 1 gene.
The model assigns no subsystems; reactions are grouped by the KEGG pathway of their KEGG reaction, so a group may be only a fragment of its pathway. Arrows are two-way because the pipeline did not curate directions.

1. L-leucine:NAD+ oxidoreductase (deaminating), EC 1.4.1.9
   H(+) + NADH(2-) + NH4(+) + 4-methyl-2-oxopentanoate <-> L-leucine zwitterion + H2O + NAD(+)  (intracellular)
   Genes: Bcat
   KEGG R01088

2. L-Leucine:2-oxoglutarate aminotransferase, EC 2.6.1.42, 2.6.1.6, 2.6.1.67
   4-methyl-2-oxopentanoate + L-glutamate <-> L-leucine zwitterion + 2-oxoglutarate  (intracellular)
   Genes: Bcat
   KEGG R01090

3. L-Valine:2-oxoglutarate aminotransferase, EC 2.6.1.42, 2.6.1.6
   3-methyl-2-oxobutanoate + L-glutamate <-> L-valine zwitterion + 2-oxoglutarate  (intracellular)
   Genes: Bcat
   KEGG R01214

4. L-Isoleucine:2-oxoglutarate aminotransferase, EC 2.6.1.42, 2.6.1.67
   2-oxoglutarate + L-isoleucine zwitterion <-> (S)-3-methyl-2-oxovalerate + L-glutamate  (intracellular)
   Genes: Bcat
   KEGG R02199

5. L-Valine:pyruvate aminotransferase, EC 2.6.1.66
   3-methyl-2-oxobutanoate + L-alanine zwitterion <-> L-valine zwitterion + pyruvate  (intracellular)
   Genes: Bcat
   KEGG R01215

6. L-Valine:NAD+ oxidoreductase(deaminating), EC 1.4.1.23, 1.4.1.9
   H(+) + NADH(2-) + NH4(+) + 3-methyl-2-oxobutanoate <-> L-valine zwitterion + H2O + NAD(+)  (intracellular)
   Genes: Bcat
   KEGG R01434